Organism: Oryza sativa Japonica Group
Source: MapMan bin assignment (MapMan store resource 541)

Genes assigned to this bin (1):
- LOC4338302 (protein PLASTID TRANSCRIPTIONALLY ACTIVE 16, chloroplastic)

MapMan bin: RNA biosynthesis > organelle machinery > RNA polymerase activities > plastid-encoded RNA polymerase (PEP) complex > regulatory co-factor components > component TAC16
Identifier: 15.6.1.2.3.5
Parent bin: RNA biosynthesis > organelle machinery > RNA polymerase activities > plastid-encoded RNA polymerase (PEP) complex > regulatory co-factor components
